A KEGG organism pathway
Organism: Rubrobacter radiotolerans (Prokaryotes > Bacteria > Actinomycetota > Rubrobacter)
Genes are placed on KEGG's reference pathway by orthology. The organism may not use every step.

Reactions
  L-Tyrosine => L-Tyrosyl-tRNA(Tyr). ATP + L-Tyrosine + tRNA(Tyr) <=> AMP + Diphosphate + L-Tyrosyl-tRNA(Tyr) (R02918, EC 6.1.1.1). Catalysed by tyrosyl-tRNA synthetase: RradSPS_1287.
  L-Alanine => L-Alanyl-tRNA. ATP + L-Alanine + tRNA(Ala) <=> AMP + Diphosphate + L-Alanyl-tRNA (R03038, EC 6.1.1.7). Catalysed by alanyl-tRNA synthetase: RradSPS_1363, RradSPS_2117.
  L-Arginine => L-Arginyl-tRNA(Arg). ATP + L-Arginine + tRNA(Arg) <=> AMP + Diphosphate + L-Arginyl-tRNA(Arg) (R03646, EC 6.1.1.19). Catalysed by arginyl-tRNA synthetase: RradSPS_1604.
  L-Asparaginyl-tRNA(Asn) => L-Aspartyl-tRNA(Asn). L-Asparaginyl-tRNA(Asn) + L-Glutamate + Orthophosphate + ADP <=> L-Aspartyl-tRNA(Asn) + L-Glutamine + ATP + H2O (R04212, EC 6.3.5.6). Catalysed by aspartyl-tRNA(Asn)/glutamyl-tRNA(Gln) amidotransferase subunit A: RradSPS_0718; aspartyl-tRNA(Asn)/glutamyl-tRNA(Gln) amidotransferase subunit B: RradSPS_0719; aspartyl-tRNA(Asn)/glutamyl-tRNA(Gln) amidotransferase subunit C: RradSPS_0717.
  L-Cysteine => L-Cysteinyl-tRNA(Cys). ATP + L-Cysteine + tRNA(Cys) <=> AMP + Diphosphate + L-Cysteinyl-tRNA(Cys) (R03650, EC 6.1.1.16). Catalysed by cysteinyl-tRNA synthetase: RradSPS_1960.
  Glutaminyl-tRNA => L-Glutamyl-tRNA(Gln). Glutaminyl-tRNA + L-Glutamate + Orthophosphate + ADP <=> L-Glutamyl-tRNA(Gln) + L-Glutamine + ATP + H2O (R03905, EC 6.3.5.7). Catalysed by aspartyl-tRNA(Asn)/glutamyl-tRNA(Gln) amidotransferase subunit A: RradSPS_0718; aspartyl-tRNA(Asn)/glutamyl-tRNA(Gln) amidotransferase subunit B: RradSPS_0719; aspartyl-tRNA(Asn)/glutamyl-tRNA(Gln) amidotransferase subunit C: RradSPS_0717.
  Glycine => Glycyl-tRNA(Gly). ATP + Glycine + tRNA(Gly) <=> AMP + Diphosphate + Glycyl-tRNA(Gly) (R03654, EC 6.1.1.14). Catalysed by glycyl-tRNA synthetase: RradSPS_0648.
  L-Histidine => L-Histidyl-tRNA(His). ATP + L-Histidine + tRNA(His) <=> AMP + Diphosphate + L-Histidyl-tRNA(His) (R03655, EC 6.1.1.21). Catalysed by histidyl-tRNA synthetase: RradSPS_1335.
  L-Isoleucine => L-Isoleucyl-tRNA(Ile). ATP + L-Isoleucine + tRNA(Ile) <=> AMP + Diphosphate + L-Isoleucyl-tRNA(Ile) (R03656, EC 6.1.1.5). Catalysed by isoleucyl-tRNA synthetase: RradSPS_0548.
  L-Leucine => L-Leucyl-tRNA. ATP + L-Leucine + tRNA(Leu) <=> AMP + Diphosphate + L-Leucyl-tRNA (R03657, EC 6.1.1.4). Catalysed by leucyl-tRNA synthetase: RradSPS_2761.
  L-Lysine => L-Lysyl-tRNA. ATP + L-Lysine + tRNA(Lys) <=> AMP + Diphosphate + L-Lysyl-tRNA (R03658, EC 6.1.1.6). Catalysed by lysyl-tRNA synthetase, class I: RradSPS_1968.
  L-Methionine => L-Methionyl-tRNA. ATP + L-Methionine + tRNA(Met) <=> AMP + Diphosphate + L-Methionyl-tRNA (R03659, EC 6.1.1.10). Catalysed by methionyl-tRNA synthetase: RradSPS_0379.
  L-Methionyl-tRNA + 10-Formyltetrahydrofolate <=> Tetrahydrofolate + N-Formylmethionyl-tRNA (R03940, EC 2.1.2.9). Catalysed by methionyl-tRNA formyltransferase: RradSPS_1474.
  L-Phenylalanine => L-Phenylalanyl-tRNA(Phe). ATP + L-Phenylalanine + tRNA(Phe) <=> AMP + Diphosphate + L-Phenylalanyl-tRNA(Phe) (R03660, EC 6.1.1.20). Catalysed by phenylalanyl-tRNA synthetase alpha chain: RradSPS_1281; phenylalanyl-tRNA synthetase beta chain: RradSPS_1282.
  L-Proline => L-Prolyl-tRNA(Pro). ATP + L-Proline + tRNA(Pro) <=> AMP + Diphosphate + L-Prolyl-tRNA(Pro) (R03661, EC 6.1.1.15). Catalysed by prolyl-tRNA synthetase: RradSPS_1045.
  L-Serine => L-Seryl-tRNA(Ser). ATP + L-Serine + tRNA(Ser) <=> AMP + Diphosphate + L-Seryl-tRNA(Ser) (R03662, EC 6.1.1.11). Catalysed by seryl-tRNA synthetase: RradSPS_1041.
  L-Threonine => L-Threonyl-tRNA(Thr). ATP + L-Threonine + tRNA(Thr) <=> AMP + Diphosphate + L-Threonyl-tRNA(Thr) (R03663, EC 6.1.1.3). Catalysed by threonyl-tRNA synthetase: RradSPS_1275.
  L-Tryptophan => L-Tryptophanyl-tRNA(Trp). ATP + L-Tryptophan + tRNA(Trp) <=> AMP + Diphosphate + L-Tryptophanyl-tRNA(Trp) (R03664, EC 6.1.1.2). Catalysed by tryptophanyl-tRNA synthetase: RradSPS_0136.
  L-Valine => L-Valyl-tRNA(Val). ATP + L-Valine + tRNA(Val) <=> AMP + Diphosphate + L-Valyl-tRNA(Val) (R03665, EC 6.1.1.9). Catalysed by valyl-tRNA synthetase: RradSPS_1545.
  L-Aspartate => L-Aspartyl-tRNA(Asp). tRNA(Asp) + L-Aspartate + ATP <=> L-Aspartyl-tRNA(Asp) + Diphosphate + AMP (R05577, EC 6.1.1.12). Catalysed by aspartyl-tRNA synthetase: RradSPS_1355.
  L-Glutamate => L-Glutamyl-tRNA(Glu). tRNA(Glu) + L-Glutamate + ATP <=> L-Glutamyl-tRNA(Glu) + Diphosphate + AMP (R05578, EC 6.1.1.17). Catalysed by glutamyl-tRNA synthetase: RradSPS_0537, RradSPS_1961, RradSPS_2267.
  L-Serine => L-Seryl-tRNA(Sec). ATP + L-Serine + tRNA(Sec) <=> AMP + Diphosphate + L-Seryl-tRNA(Sec) (R08218, EC 6.1.1.11). Catalysed by seryl-tRNA synthetase: RradSPS_1041.
  L-Seryl-tRNA(Sec) => L-Selenocysteinyl-tRNA(Sec). L-Seryl-tRNA(Sec) + Selenophosphoric acid <=> L-Selenocysteinyl-tRNA(Sec) + Orthophosphate (R08219, EC 2.9.1.1). Catalysed by L-seryl-tRNA(Ser) seleniumtransferase: RradSPS_1761.

Other genes on the map
  RradSPS_R0008: tRNA-Ala [K14218]
  RradSPS_R0023: tRNA-Ala [K14218]
  RradSPS_R0040: tRNA-Ala [K14218]
  RradSPS_R0007: tRNA-Arg [K14219]
  RradSPS_R0009: tRNA-Arg [K14219]
  RradSPS_R0026: tRNA-Arg [K14219]
  RradSPS_R0046: tRNA-Arg [K14219]
  RradSPS_R0022: tRNA-Asn [K14220]
  RradSPS_R0014: tRNA-Asp [K14221]
  RradSPS_R0019: tRNA-Cys [K14222]
  RradSPS_R0003: tRNA-Gln [K14223]
  RradSPS_R0010: tRNA-Gln [K14223]
  RradSPS_R0016: tRNA-Glu [K14224]
  RradSPS_R0043: tRNA-Glu [K14224]
  RradSPS_R0001: tRNA-Gly [K14225]
  RradSPS_R0018: tRNA-Gly [K14225]
  RradSPS_R0027: tRNA-Gly [K14225]
  RradSPS_R0025: tRNA-His [K14226]
  RradSPS_R0005: tRNA-Ile [K14227]
  RradSPS_R0002: tRNA-Leu [K14228]
  RradSPS_R0011: tRNA-Leu [K14228]
  RradSPS_R0024: tRNA-Leu [K14228]
  RradSPS_R0031: tRNA-Leu [K14228]
  RradSPS_R0032: tRNA-Leu [K14228]
  RradSPS_R0004: tRNA-Lys [K14229]
  RradSPS_R0017: tRNA-Lys [K14229]
  RradSPS_R0021: tRNA-Met [K14230]
  RradSPS_R0034: tRNA-Met [K14230]
  RradSPS_R0038: tRNA-Met [K14230]
  RradSPS_R0013: tRNA-Phe [K14231]
  RradSPS_R0006: tRNA-Pro [K14232]
  RradSPS_R0012: tRNA-Pro [K14232]
  RradSPS_R0028: tRNA-Pro [K14232]
  RradSPS_R0041: tRNA-Ser [K14233]
  RradSPS_R0042: tRNA-Ser [K14233]
  RradSPS_R0044: tRNA-Ser [K14233]
  RradSPS_R0045: tRNA-Ser [K14233]
  RradSPS_R0029: tRNA-Thr [K14234]
  RradSPS_R0035: tRNA-Thr [K14234]
  RradSPS_R0037: tRNA-Thr [K14234]
  RradSPS_R0033: tRNA-Trp [K14235]
  RradSPS_R0036: tRNA-Tyr [K14236]
  RradSPS_R0015: tRNA-Val [K14237]
  RradSPS_R0020: tRNA-Val [K14237]
  RradSPS_R0039: tRNA-Val [K14237]
  RradSPS_R0030: tRNA-Sec [K14238]

This pathway is Aminoacyl-tRNA biosynthesis - Rubrobacter radiotolerans.
KEGG pathway rrd00970
Class: Genetic Information Processing > Translation
